Chlorella Ohadii GEM (fayazsoleymani/c_ohadii_GEM): sucrose degradation V (sucrose alpha-glucosidase)
Organism: Chlorella ohadii
4 reactions and 8 genes.
The model file names no subsystems; reactions are grouped by the subsystem or pathway that their identifiers have in BiGG, VMH, KEGG or MetaCyc, so a group may be only a fragment of its pathway.

reaction | equation | compartment | EC | gene rule | PMID
RXN-9598: monoamine oxidase | Monoamines + oxygen + H2O + H+ => Aldehydes + hydrogen peroxide + Primary-Amines | cytoplasm | 1.4.3.4 | KAI7841213.1 or KAI7842303.1 or KAI7842911.1 | -
RXN-15910: alpha-glucosidase_endoplasmicReticulum | H2O + MALTOSE => 2 Glucopyranose | endoplasmicReticulum | 3.2.1.20 | KAI7835549.1 or KAI7837976.1 or KAI7842556.1 | -
dRXN_TRIOSEPISOMERIZATION-RXN_CYTOPLASM: triosephosphate isomerase;D-glyceraldehyde-3-phosphate aldose-ketose-isomerase;triose phosphate isomerase;triose-phosphate isomerase_cytoplasm | D-glyceraldehyde 3-phosphate => glycerone phosphate | cytoplasm | - | KAI7844482.1 or KAI7844483.1 | -
tRXN_Pi_ex_mi | phosphate [extracellular] => phosphate [mitochondrion] | several | - | - | -